Nonribosomal peptide structures - Marivirga tractuosa
KEGG pathway mtt01054
Organism: Marivirga tractuosa (Prokaryotes > Bacteria > Bacteroidota > Marivirga)
Derived from the reference map by orthology, which does not show that the pathway is active here.
Class: Metabolism > Metabolism of terpenoids and polyketides

## Genes
* Ftrac_0348: aspartate racemase [K01779; EC 5.1.1.13]
